# Lysosome - Parafrankia sp. EAN1pec
KEGG pathway fre04142
Organism: Parafrankia sp. EAN1pec (Prokaryotes > Bacteria > Actinomycetota > Parafrankia)
Genes are placed on KEGG's reference pathway by orthology. The organism may not use every step.
Class: Cellular Processes > Transport and catabolism

[Genes]
- Franean1_3195: Beta-glucuronidase [K01195; EC 3.2.1.31]
- Franean1_3255: Beta-glucuronidase [K01195; EC 3.2.1.31]
- Franean1_4926: sulfatase [K01137; EC 3.1.6.14]
